A KEGG organism pathway
Organism: Luteimonas chenhongjianii (Prokaryotes > Bacteria > other Gammaproteobacteria > Luteimonas)
Derived from the reference map by orthology, which does not show that the pathway is active here.
Only part of this genome's gene assignments is listed here.

Reaction sequence 1:
1) Pyruvate + Thiamin diphosphate => 2-(alpha-Hydroxyethyl)thiamine diphosphate. Pyruvate + Thiamin diphosphate <=> 2-(alpha-Hydroxyethyl)thiamine diphosphate + CO2 (R00014, EC 1.2.4.1). Catalysed by pyruvate dehydrogenase E1 component: aceE (CNR27_03805).
2) 2-(alpha-Hydroxyethyl)thiamine diphosphate + Enzyme N6-(lipoyl)lysine <=> [Dihydrolipoyllysine-residue acetyltransferase] S-acetyldihydrolipoyllysine + Thiamin diphosphate (R03270, EC 1.2.4.1). Catalysed by pyruvate dehydrogenase E1 component: aceE.
3) [Dihydrolipoyllysine-residue acetyltransferase] S-acetyldihydrolipoyllysine <=> Acetyl-CoA + Enzyme N6-(dihydrolipoyl)lysine. Acetyl-CoA + Enzyme N6-(dihydrolipoyl)lysine <=> CoA + [Dihydrolipoyllysine-residue acetyltransferase] S-acetyldihydrolipoyllysine (R02569, EC 2.3.1.12). Catalysed by pyruvate dehydrogenase E2 component (dihydrolipoyllysine-residue acetyltransferase): aceF (CNR27_00515).
Alternative to steps 1-3: Pyruvate => Acetyl-CoA. Pyruvate + CoA + NAD+ <=> Acetyl-CoA + CO2 + NADH + H+ (R00209, EC 1.2.1.104). Catalysed by pyruvate dehydrogenase E1 component: aceE; dihydrolipoyl dehydrogenase: lpdA (CNR27_00505), lpdA (CNR27_10145); pyruvate dehydrogenase E2 component (dihydrolipoyllysine-residue acetyltransferase): aceF.
4) Enzyme N6-(dihydrolipoyl)lysine <=> Enzyme N6-(lipoyl)lysine. Enzyme N6-(dihydrolipoyl)lysine + NAD+ <=> Enzyme N6-(lipoyl)lysine + NADH + H+ (R07618, EC 1.8.1.4). Catalysed by dihydrolipoyl dehydrogenase: lpdA.

Further reactions:
Acetyl phosphate <=> Acetate. ATP + Acetate <=> ADP + Acetyl phosphate (R00315, EC 2.7.2.1). Catalysed by acetate kinase: CNR27_10940.
Oxaloacetate <=> (S)-Malate. (S)-Malate + NAD+ <=> Oxaloacetate + NADH + H+ (R00342, EC 1.1.1.37). Catalysed by malate dehydrogenase: CNR27_06360.
Pyruvate <=> Phosphoenolpyruvate. ATP + Pyruvate + H2O <=> AMP + Phosphoenolpyruvate + Orthophosphate (R00199, EC 2.7.9.2). Catalysed by pyruvate, water dikinase: CNR27_10395.
Phosphoenolpyruvate => Pyruvate. ATP + Pyruvate <=> ADP + Phosphoenolpyruvate (R00200, EC 2.7.1.40). Catalysed by pyruvate kinase: pyk (CNR27_13960).
Acetate <=> Acetyl adenylate. ATP + Acetate <=> Diphosphate + Acetyl adenylate (R00316, EC 6.2.1.1). Catalysed by acetyl-CoA synthetase: acs (CNR27_00945).
Acetyl adenylate <=> Acetyl-CoA. Acetyl adenylate + CoA <=> AMP + Acetyl-CoA (R00236, EC 6.2.1.1). Catalysed by acetyl-CoA synthetase: acs.
Acetyl-CoA => (S)-Malate. (S)-Malate + CoA <=> Acetyl-CoA + H2O + Glyoxylate (R00472, EC 2.3.3.9). Catalysed by malate synthase: CNR27_02905.
Acetate <=> Acetyl-CoA. Succinyl-CoA + Acetate <=> Acetyl-CoA + Succinate (R10343, EC 2.8.3.18). Catalysed by succinyl-CoA:acetate CoA-transferase: CNR27_04930.
Acetyl-CoA => Malonyl-CoA. ATP + Acetyl-CoA + HCO3- <=> ADP + Orthophosphate + Malonyl-CoA (R00742, EC 6.4.1.2). Catalysed by acetyl-CoA carboxylase, biotin carboxylase subunit: accC (CNR27_04875); acetyl-CoA carboxylase carboxyl transferase subunit beta: CNR27_06985; acetyl-CoA carboxylase biotin carboxyl carrier protein: accB (CNR27_04880).
Acetyl-CoA => alpha-Isopropylmalate. alpha-Isopropylmalate + CoA <=> Acetyl-CoA + 3-Methyl-2-oxobutanoic acid + H2O (R01213, EC 2.3.3.13). Catalysed by 2-isopropylmalate synthase: CNR27_01080.
Phosphoenolpyruvate => Pyruvate. Nucleoside triphosphate + Pyruvate <=> NDP + Phosphoenolpyruvate (R02320, EC 2.7.1.40). Catalysed by pyruvate kinase: pyk.
Oxaloacetate <=> Phosphoenolpyruvate. GTP + Oxaloacetate <=> GDP + Phosphoenolpyruvate + CO2 (R00431, EC 4.1.1.32). Catalysed by phosphoenolpyruvate carboxykinase (GTP): CNR27_13665.
Oxaloacetate <=> Phosphoenolpyruvate. ITP + Oxaloacetate <=> IDP + Phosphoenolpyruvate + CO2 (R00726, EC 4.1.1.32). Catalysed by phosphoenolpyruvate carboxykinase (GTP): CNR27_13665.
(S)-Malate <=> Fumarate. (S)-Malate <=> Fumarate + H2O (R01082, EC 4.2.1.2). Catalysed by fumarate hydratase, class I: CNR27_08420; fumarate hydratase, class II: aspA (CNR27_10180).
Ethanol <=> Acetaldehyde. Ethanol + NADP+ <=> Acetaldehyde + NADPH + H+ (R00746, EC 1.1.1.2). Catalysed by alcohol dehydrogenase (NADP+): CNR27_00535.
(R)-S-Lactoylglutathione => (R)-Lactate. (R)-S-Lactoylglutathione + H2O <=> Glutathione + (R)-Lactate (R01736, EC 3.1.2.6). Catalysed by hydroxyacylglutathione hydrolase: gloB (CNR27_07755).
(R)-S-Lactoylglutathione <=> Methylglyoxal. (R)-S-Lactoylglutathione <=> Glutathione + Methylglyoxal (R02530, EC 4.4.1.5). Catalysed by lactoylglutathione lyase: gloA (CNR27_14345).

Other genes on the map:
CNR27_06945: glyoxylate/hydroxypyruvate/2-ketogluconate reductase [K00090; EC 1.1.1.79, 1.1.1.81, 1.1.1.215]

This pathway is Pyruvate metabolism - Luteimonas chenhongjianii.
KEGG pathway lum00620
Class: Metabolism > Carbohydrate metabolism

Modules complete in this genome:
Pyruvate oxidation, pyruvate => acetyl-CoA (M00307)
